Pathway: Acarbose and validamycin biosynthesis - Parasalinivibrio latis
KEGG pathway plas00525
Organism: Parasalinivibrio latis (Prokaryotes > Bacteria > other Gammaproteobacteria > Parasalinivibrio)
The steps and any description are KEGG's general ones. This genome's genes are matched to them by orthology.
Only part of this genome's gene assignments is listed here.
Class: Metabolism > Biosynthesis of other secondary metabolites

Reactions:
* dTDP-glucose => dTDP-4-oxo-6-deoxy-D-glucose. dTDP-glucose <=> dTDP-4-oxo-6-deoxy-D-glucose + H2O (R06513, EC 4.2.1.46). Catalysed by dTDP-glucose 4,6-dehydratase: rfbB (NF212_12630).
